# ABC transporters - Thermodesulfobacterium commune
KEGG pathway tcm02010
Organism: Thermodesulfobacterium commune (Prokaryotes > Bacteria > Thermodesulfobacteriota > Thermodesulfobacterium)
Derived from the reference map by orthology, which does not show that the pathway is active here.
Class: Environmental Information Processing > Membrane transport

The ATP-binding cassette (ABC) transporters form one of the largest known protein families, and are widespread in bacteria, archaea, and eukaryotes. They couple ATP hydrolysis to active transport of a wide variety of substrates such as ions, sugars, lipids, sterols, peptides, proteins, and drugs. The structure of a prokaryotic ABC transporter usually consists of three components; typically two integral membrane proteins each having six transmembrane segments, two peripheral proteins that bind and hydrolyze ATP, and a periplasmic (or lipoprotein) substrate-binding protein. Many of the genes for the three components form operons as in fact observed in many bacterial and archaeal genomes. On the other hand, in a typical eukaryotic ABC transporter, the membrane spanning protein and the ATP-binding protein are fused, forming a multi-domain protein with the membrane-spanning domain (MSD) and the nucleotide-binding domain (NBD).

Interactions and regulation (reference wiring, genes placed by orthology):
- Key: -> activation, -| inhibition, => induced expression, =| repressed expression, --- binding, -+- dissociation, ..> indirect effect, -/- lost interaction, ... state change.
- Orthophosphate is linked to the complex of HL41_08320 [pstB] + pstC + HL41_07830 [pstS]/HL41_08335 [pstS] (relation type not given)
- Tungstate is linked to the complex of HL41_04530 [tupC] + HL41_04535 [tupB] + HL41_04540 [tupA] (relation type not given)
- Lipoprotein is linked to the complex of HL41_00945 [lolD] + HL41_00940 [lolC_E_F] (relation type not given)
- Lipopolysaccharide is linked to the complex of HL41_02765 [lptB] + HL41_00160 [lptG] + HL41_00155 [lptF] (relation type not given)
- Phospholipid is linked to the complex of HL41_04995 [mlaF] + HL41_05000 [mlaE] + HL41_04990 [mlaD] (relation type not given)
- Zinc cation is linked to the complex of HL41_01245 [znuC] + HL41_01240 [znuB] + HL41_02850 [znuA] (relation type not given)
- Cobalt ion is linked to the complex of HL41_02495 [cbiQ] + HL41_02485 [cbiM] + HL41_02500 [cbiO] (relation type not given)
- Nickel is linked to the complex of HL41_02495 [cbiQ] + HL41_02485 [cbiM] + HL41_02500 [cbiO] + HL41_02185 [cbiK]/HL41_02480 [cbiK]/HL41_08875 [cbiK] (relation type not given)

Genes:
- HL41_04540: tungsten ABC transporter substrate-binding protein [K05772]
- HL41_04535: tungstate transporter permease [K05773]
- HL41_04530: sugar ABC transporter ATPase [K06857; EC 7.3.2.6]
- HL41_04990: mammalian cell entry protein [K02067]
- HL41_05000: hypothetical protein [K02066]
- HL41_04995: ABC transporter [K02065]
- HL41_07830: phosphate-binding protein [K02040]
- HL41_08335: phosphate-binding protein [K02040]
- pstC (HL41_08330): phosphate transporter permease subunit PstC [K02037]
- HL41_08320: hypothetical protein [K02036; EC 7.3.2.1]
- HL41_02850: hypothetical protein [K09815]
- HL41_01240: hypothetical protein [K09816]
- HL41_01245: hypothetical protein [K09817; EC 7.2.2.20]
- HL41_02485: cobalamin biosynthesis protein CbiM [K02007]
- HL41_02495: cobalt ABC transporter permease [K02008]
- HL41_02500: cobalt ABC transporter ATPase [K02006]
- HL41_02185: hypothetical protein [K10094]
- HL41_02480: membrane protein [K10094]
- HL41_08875: hypothetical protein [K10094]
- HL41_02490: hypothetical protein [K16915]
- HL41_00940: hypothetical protein [K09808]
- HL41_00945: hypothetical protein [K09810; EC 7.6.2.-]
- HL41_00155: hypothetical protein [K07091]
- HL41_00160: hypothetical protein [K11720]
- HL41_02765: ABC transporter [K06861; EC 7.5.2.5]
- HL41_05700: hypothetical protein [K09812]
- HL41_04430: hypothetical protein [K11085; EC 7.5.2.6]
